MapMan bin: Protein biosynthesis > ribosome biogenesis > large ribosomal subunit (LSU) > LSU processome > pre-60S ribosomal subunit nuclear export > export factor (MRT4)
Species: Secale cereale
Database: MapMan bin assignment (PLAZA 5.0)
Identifier: 17.1.2.2.2.6
Parent bin: Protein biosynthesis > ribosome biogenesis > large ribosomal subunit (LSU) > LSU processome > pre-60S ribosomal subunit nuclear export

Genes assigned to this bin (1):
- GWHGASIY025562
